Pathway: Fatty acid biosynthesis - Enterobacter pseudoroggenkampii
KEGG pathway epu00061
Organism: Enterobacter pseudoroggenkampii (Prokaryotes > Bacteria > Enterobacteria > Enterobacter)
Projected from a reference pathway through KEGG orthologs, so not all of it need apply to this organism.
Class: Metabolism > Lipid metabolism

Fatty acid biosynthesis, elongation (module M00083, complete in this genome)
Step 1: Acetyl-[acyl-carrier protein] + Malonyl-[acyl-carrier protein] => Acetoacetyl-[acp]. Acetyl-[acyl-carrier protein] + Malonyl-[acyl-carrier protein] <=> Acetoacetyl-[acp] + CO2 + Acyl-carrier protein (R04355, EC 2.3.1.179, 2.3.1.41). Catalysed by 3-oxoacyl-[acyl-carrier-protein] synthase I: QVH39_21780, fabB (QVH39_16335); 3-oxoacyl-[acyl-carrier-protein] synthase II: QVH39_21795, fabF (QVH39_08725).
Step 2: Acetoacetyl-[acp] <=> (3R)-3-Hydroxybutanoyl-[acyl-carrier protein]. (3R)-3-Hydroxybutanoyl-[acyl-carrier protein] + NADP+ <=> Acetoacetyl-[acp] + NADPH + H+ (R04533, EC 1.1.1.100). Catalysed by 3-oxoacyl-[acyl-carrier protein] reductase: QVH39_21790, fabG (QVH39_08715), QVH39_05855.
Step 3: (3R)-3-Hydroxybutanoyl-[acyl-carrier protein] <=> But-2-enoyl-[acyl-carrier protein]. (3R)-3-Hydroxybutanoyl-[acyl-carrier protein] <=> But-2-enoyl-[acyl-carrier protein] + H2O (R04428, EC 4.2.1.59). Catalysed by 3-hydroxyacyl-[acyl-carrier protein] dehydratase / trans-2-decenoyl-[acyl-carrier protein] isomerase: fabA (QVH39_07685); 3-hydroxyacyl-[acyl-carrier-protein] dehydratase: fabZ (QVH39_04030).
Step 4: But-2-enoyl-[acyl-carrier protein] <=> Butyryl-[acp]. Butyryl-[acp] + NAD+ <=> But-2-enoyl-[acyl-carrier protein] + NADH + H+ (R04429, EC 1.3.1.9). Catalysed by enoyl-[acyl-carrier protein] reductase I: fabI (QVH39_12985). Alternatively: Butyryl-[acp] + NADP+ <=> But-2-enoyl-[acyl-carrier protein] + NADPH + H+ (R04430, EC 1.3.1.10). Catalysed by enoyl-[acyl-carrier protein] reductase I: fabI.
Step 5: Butyryl-[acp] + Malonyl-[acyl-carrier protein] => 3-Oxohexanoyl-[acp]. Butyryl-[acp] + Malonyl-[acyl-carrier protein] <=> 3-Oxohexanoyl-[acp] + CO2 + Acyl-carrier protein (R04952, EC 2.3.1.179, 2.3.1.41). Catalysed by 3-oxoacyl-[acyl-carrier-protein] synthase I: QVH39_21780, fabB; 3-oxoacyl-[acyl-carrier-protein] synthase II: QVH39_21795, fabF.
Step 6: 3-Oxohexanoyl-[acp] <=> (3R)-3-Hydroxyhexanoyl-[acyl-carrier protein]. (3R)-3-Hydroxyhexanoyl-[acyl-carrier protein] + NADP+ <=> 3-Oxohexanoyl-[acp] + NADPH + H+ (R04953, EC 1.1.1.100). Catalysed by 3-oxoacyl-[acyl-carrier protein] reductase: QVH39_21790, fabG, QVH39_05855.
Step 7: (3R)-3-Hydroxyhexanoyl-[acyl-carrier protein] <=> trans-Hex-2-enoyl-[acp]. (3R)-3-Hydroxyhexanoyl-[acyl-carrier protein] <=> trans-Hex-2-enoyl-[acp] + H2O (R04954, EC 4.2.1.59). Catalysed by 3-hydroxyacyl-[acyl-carrier protein] dehydratase / trans-2-decenoyl-[acyl-carrier protein] isomerase: fabA; 3-hydroxyacyl-[acyl-carrier-protein] dehydratase: fabZ.
Step 8: trans-Hex-2-enoyl-[acp] <=> Hexanoyl-[acp]. Hexanoyl-[acp] + NAD+ <=> trans-Hex-2-enoyl-[acp] + NADH + H+ (R04955, EC 1.3.1.9). Catalysed by enoyl-[acyl-carrier protein] reductase I: fabI. Alternatively: Hexanoyl-[acp] + NADP+ <=> trans-Hex-2-enoyl-[acp] + NADPH + H+ (R04956, EC 1.3.1.10). Catalysed by enoyl-[acyl-carrier protein] reductase I: fabI.
Step 9: Hexanoyl-[acp] + Malonyl-[acyl-carrier protein] => 3-Oxooctanoyl-[acp]. Hexanoyl-[acp] + Malonyl-[acyl-carrier protein] <=> 3-Oxooctanoyl-[acp] + CO2 + Acyl-carrier protein (R04957, EC 2.3.1.179, 2.3.1.41). Catalysed by 3-oxoacyl-[acyl-carrier-protein] synthase I: QVH39_21780, fabB; 3-oxoacyl-[acyl-carrier-protein] synthase II: QVH39_21795, fabF.
Step 10: 3-Oxooctanoyl-[acp] <=> (3R)-3-Hydroxyoctanoyl-[acyl-carrier protein]. (3R)-3-Hydroxyoctanoyl-[acyl-carrier protein] + NADP+ <=> 3-Oxooctanoyl-[acp] + NADPH + H+ (R04536, EC 1.1.1.100). Catalysed by 3-oxoacyl-[acyl-carrier protein] reductase: QVH39_21790, fabG, QVH39_05855.
Step 11: (3R)-3-Hydroxyoctanoyl-[acyl-carrier protein] <=> trans-Oct-2-enoyl-[acp]. (3R)-3-Hydroxyoctanoyl-[acyl-carrier protein] <=> trans-Oct-2-enoyl-[acp] + H2O (R04537, EC 4.2.1.59). Catalysed by 3-hydroxyacyl-[acyl-carrier protein] dehydratase / trans-2-decenoyl-[acyl-carrier protein] isomerase: fabA; 3-hydroxyacyl-[acyl-carrier-protein] dehydratase: fabZ.
Step 12: trans-Oct-2-enoyl-[acp] <=> Octanoyl-[acp]. Octanoyl-[acp] + NAD+ <=> trans-Oct-2-enoyl-[acp] + NADH + H+ (R04958, EC 1.3.1.9). Catalysed by enoyl-[acyl-carrier protein] reductase I: fabI. Alternatively: Octanoyl-[acp] + NADP+ <=> trans-Oct-2-enoyl-[acp] + NADPH + H+ (R04959, EC 1.3.1.10). Catalysed by enoyl-[acyl-carrier protein] reductase I: fabI.
Step 13: Octanoyl-[acp] + Malonyl-[acyl-carrier protein] => 3-Oxodecanoyl-[acp]. Octanoyl-[acp] + Malonyl-[acyl-carrier protein] <=> 3-Oxodecanoyl-[acp] + CO2 + Acyl-carrier protein (R04960, EC 2.3.1.179, 2.3.1.41). Catalysed by 3-oxoacyl-[acyl-carrier-protein] synthase I: QVH39_21780, fabB; 3-oxoacyl-[acyl-carrier-protein] synthase II: QVH39_21795, fabF.
Step 14: 3-Oxodecanoyl-[acp] <=> (3R)-3-Hydroxydecanoyl-[acyl-carrier protein]. (3R)-3-Hydroxydecanoyl-[acyl-carrier protein] + NADP+ <=> 3-Oxodecanoyl-[acp] + NADPH (R04534, EC 1.1.1.100). Catalysed by 3-oxoacyl-[acyl-carrier protein] reductase: QVH39_21790, fabG, QVH39_05855.
Step 15: (3R)-3-Hydroxydecanoyl-[acyl-carrier protein] <=> trans-Dec-2-enoyl-[acp]. (3R)-3-Hydroxydecanoyl-[acyl-carrier protein] <=> trans-Dec-2-enoyl-[acp] + H2O (R04535, EC 4.2.1.59). Catalysed by 3-hydroxyacyl-[acyl-carrier protein] dehydratase / trans-2-decenoyl-[acyl-carrier protein] isomerase: fabA; 3-hydroxyacyl-[acyl-carrier-protein] dehydratase: fabZ.
Step 16: trans-Dec-2-enoyl-[acp] <=> Decanoyl-[acp]. Decanoyl-[acp] + NAD+ <=> trans-Dec-2-enoyl-[acp] + NADH + H+ (R04961, EC 1.3.1.9). Catalysed by enoyl-[acyl-carrier protein] reductase I: fabI. Alternatively: Decanoyl-[acp] + NADP+ <=> trans-Dec-2-enoyl-[acp] + NADPH + H+ (R04962, EC 1.3.1.10). Catalysed by enoyl-[acyl-carrier protein] reductase I: fabI.
Step 17: Decanoyl-[acp] + Malonyl-[acyl-carrier protein] => 3-Oxododecanoyl-[acp]. Decanoyl-[acp] + Malonyl-[acyl-carrier protein] <=> 3-Oxododecanoyl-[acp] + CO2 + Acyl-carrier protein (R04963, EC 2.3.1.179, 2.3.1.41). Catalysed by 3-oxoacyl-[acyl-carrier-protein] synthase I: QVH39_21780, fabB; 3-oxoacyl-[acyl-carrier-protein] synthase II: QVH39_21795, fabF.
Step 18: 3-Oxododecanoyl-[acp] <=> (3R)-3-Hydroxydodecanoyl-[acyl-carrier protein]. (3R)-3-Hydroxydodecanoyl-[acyl-carrier protein] + NADP+ <=> 3-Oxododecanoyl-[acp] + NADPH + H+ (R04964, EC 1.1.1.100). Catalysed by 3-oxoacyl-[acyl-carrier protein] reductase: QVH39_21790, fabG, QVH39_05855.
Step 19: (3R)-3-Hydroxydodecanoyl-[acyl-carrier protein] <=> trans-Dodec-2-enoyl-[acp]. (3R)-3-Hydroxydodecanoyl-[acyl-carrier protein] <=> trans-Dodec-2-enoyl-[acp] + H2O (R04965, EC 4.2.1.59). Catalysed by 3-hydroxyacyl-[acyl-carrier protein] dehydratase / trans-2-decenoyl-[acyl-carrier protein] isomerase: fabA; 3-hydroxyacyl-[acyl-carrier-protein] dehydratase: fabZ.
Step 20: trans-Dodec-2-enoyl-[acp] <=> Dodecanoyl-[acyl-carrier protein]. Dodecanoyl-[acyl-carrier protein] + NAD+ <=> trans-Dodec-2-enoyl-[acp] + NADH + H+ (R04724, EC 1.3.1.9). Catalysed by enoyl-[acyl-carrier protein] reductase I: fabI. Alternatively: Dodecanoyl-[acyl-carrier protein] + NADP+ <=> trans-Dodec-2-enoyl-[acp] + NADPH + H+ (R04725, EC 1.3.1.10). Catalysed by enoyl-[acyl-carrier protein] reductase I: fabI.
Step 21: Dodecanoyl-[acyl-carrier protein] + Malonyl-[acyl-carrier protein] => 3-Oxotetradecanoyl-[acp]. Dodecanoyl-[acyl-carrier protein] + Malonyl-[acyl-carrier protein] <=> 3-Oxotetradecanoyl-[acp] + CO2 + Acyl-carrier protein (R04726, EC 2.3.1.179, 2.3.1.41). Catalysed by 3-oxoacyl-[acyl-carrier-protein] synthase I: QVH39_21780, fabB; 3-oxoacyl-[acyl-carrier-protein] synthase II: QVH39_21795, fabF.
Step 22: 3-Oxotetradecanoyl-[acp] <=> (3R)-3-Hydroxytetradecanoyl-[acyl-carrier protein]. (3R)-3-Hydroxytetradecanoyl-[acyl-carrier protein] + NADP+ <=> 3-Oxotetradecanoyl-[acp] + NADPH + H+ (R04566, EC 1.1.1.100). Catalysed by 3-oxoacyl-[acyl-carrier protein] reductase: QVH39_21790, fabG, QVH39_05855.
Step 23: (3R)-3-Hydroxytetradecanoyl-[acyl-carrier protein] <=> trans-Tetradec-2-enoyl-[acp]. (3R)-3-Hydroxytetradecanoyl-[acyl-carrier protein] <=> trans-Tetradec-2-enoyl-[acp] + H2O (R04568, EC 4.2.1.59). Catalysed by 3-hydroxyacyl-[acyl-carrier protein] dehydratase / trans-2-decenoyl-[acyl-carrier protein] isomerase: fabA; 3-hydroxyacyl-[acyl-carrier-protein] dehydratase: fabZ.
Step 24: trans-Tetradec-2-enoyl-[acp] <=> Tetradecanoyl-[acp]. Tetradecanoyl-[acp] + NAD+ <=> trans-Tetradec-2-enoyl-[acp] + NADH + H+ (R04966, EC 1.3.1.9). Catalysed by enoyl-[acyl-carrier protein] reductase I: fabI. Alternatively: Tetradecanoyl-[acp] + NADP+ <=> trans-Tetradec-2-enoyl-[acp] + NADPH + H+ (R04967, EC 1.3.1.10). Catalysed by enoyl-[acyl-carrier protein] reductase I: fabI.
Step 25: Tetradecanoyl-[acp] + Malonyl-[acyl-carrier protein] => 3-Oxohexadecanoyl-[acp]. Tetradecanoyl-[acp] + Malonyl-[acyl-carrier protein] <=> 3-Oxohexadecanoyl-[acp] + CO2 + Acyl-carrier protein (R04968, EC 2.3.1.179, 2.3.1.41). Catalysed by 3-oxoacyl-[acyl-carrier-protein] synthase I: QVH39_21780, fabB; 3-oxoacyl-[acyl-carrier-protein] synthase II: QVH39_21795, fabF.
Step 26: 3-Oxohexadecanoyl-[acp] <=> (3R)-3-Hydroxypalmitoyl-[acyl-carrier protein]. (3R)-3-Hydroxypalmitoyl-[acyl-carrier protein] + NADP+ <=> 3-Oxohexadecanoyl-[acp] + NADPH + H+ (R04543, EC 1.1.1.100). Catalysed by 3-oxoacyl-[acyl-carrier protein] reductase: QVH39_21790, fabG, QVH39_05855.
Step 27: (3R)-3-Hydroxypalmitoyl-[acyl-carrier protein] <=> trans-Hexadec-2-enoyl-[acp]. (3R)-3-Hydroxypalmitoyl-[acyl-carrier protein] <=> trans-Hexadec-2-enoyl-[acp] + H2O (R04544, EC 4.2.1.59). Catalysed by 3-hydroxyacyl-[acyl-carrier protein] dehydratase / trans-2-decenoyl-[acyl-carrier protein] isomerase: fabA; 3-hydroxyacyl-[acyl-carrier-protein] dehydratase: fabZ.
Step 28: trans-Hexadec-2-enoyl-[acp] <=> Hexadecanoyl-[acp]. Hexadecanoyl-[acp] + NAD+ <=> trans-Hexadec-2-enoyl-[acp] + NADH + H+ (R04969, EC 1.3.1.9). Catalysed by enoyl-[acyl-carrier protein] reductase I: fabI. Alternatively: Hexadecanoyl-[acp] + NADP+ <=> trans-Hexadec-2-enoyl-[acp] + NADPH + H+ (R04970, EC 1.3.1.10). Catalysed by enoyl-[acyl-carrier protein] reductase I: fabI.

Fatty acid biosynthesis, initiation (module M00082, complete in this genome)
Step 1: Acetyl-CoA <=> Malonyl-CoA. ATP + Acetyl-CoA + HCO3- <=> ADP + Orthophosphate + Malonyl-CoA (R00742, EC 6.4.1.2). Catalysed by acetyl-CoA carboxylase, biotin carboxylase subunit: accC (QVH39_20915); acetyl-CoA carboxylase carboxyl transferase subunit alpha: accA (QVH39_04055); acetyl-CoA carboxylase carboxyl transferase subunit beta: accD (QVH39_16300); acetyl-CoA carboxylase biotin carboxyl carrier protein: accB (QVH39_20910).
Step 2: Malonyl-CoA => Malonyl-[acyl-carrier protein]. Malonyl-CoA + Acyl-carrier protein <=> CoA + Malonyl-[acyl-carrier protein] (R01626, EC 2.3.1.39). Catalysed by [acyl-carrier-protein] S-malonyltransferase: fabD (QVH39_08710).
Step 3: From the substrate of step 1: Acetyl-CoA => Acetyl-[acyl-carrier protein]. Reaction R01624. No gene is listed for this step.
Step 4: Acetyl-[acyl-carrier protein] + Malonyl-[acyl-carrier protein] => Acetoacetyl-[acp]. Reaction R04355 (QVH39_21780, fabB, QVH39_21795, fabF), as in step 1 of module M00083.
- Alternative to steps 3-4: Acetyl-CoA + Malonyl-[acyl-carrier protein] => Acetoacetyl-[acp]. Acetyl-CoA + Malonyl-[acyl-carrier protein] <=> Acetoacetyl-[acp] + CoA + CO2 (R10707, EC 2.3.1.180). Catalysed by 3-oxoacyl-[acyl-carrier-protein] synthase III: QVH39_08705; acetoacetyl-[acyl-carrier protein] synthase: QVH39_02200.

Further reactions
- Hexadecanoic acid => Palmitoyl-CoA. ATP + Hexadecanoic acid + CoA <=> AMP + Palmitoyl-CoA + Diphosphate (R01280, EC 6.2.1.3). Catalysed by long-chain-fatty-acid---CoA ligase: fadD (QVH39_14030).
- Acyl-[acyl-carrier protein] + Malonyl-[acyl-carrier protein] => 3-Oxoacyl-[acyl-carrier protein]. Acyl-[acyl-carrier protein] + Malonyl-[acyl-carrier protein] <=> 3-Oxoacyl-[acyl-carrier protein] + CO2 + Acyl-carrier protein (R02768, EC 2.3.1.179, 2.3.1.41). Catalysed by 3-oxoacyl-[acyl-carrier-protein] synthase I: QVH39_21780, fabB; 3-oxoacyl-[acyl-carrier-protein] synthase II: QVH39_21795, fabF.
- 3-Oxoacyl-[acyl-carrier protein] <=> (3R)-3-Hydroxyacyl-[acyl-carrier protein]. (3R)-3-Hydroxyacyl-[acyl-carrier protein] + NADP+ <=> 3-Oxoacyl-[acyl-carrier protein] + NADPH + H+ (R02767, EC 1.1.1.100). Catalysed by 3-oxoacyl-[acyl-carrier protein] reductase: QVH39_21790, fabG, QVH39_05855.
- (3R)-3-Hydroxyacyl-[acyl-carrier protein] <=> trans-2,3-Dehydroacyl-[acyl-carrier protein]. (3R)-3-Hydroxyacyl-[acyl-carrier protein] <=> trans-2,3-Dehydroacyl-[acyl-carrier protein] + H2O (R10208, EC 4.2.1.59). Catalysed by 3-hydroxyacyl-[acyl-carrier protein] dehydratase / trans-2-decenoyl-[acyl-carrier protein] isomerase: fabA; 3-hydroxyacyl-[acyl-carrier-protein] dehydratase: fabZ.
- trans-2,3-Dehydroacyl-[acyl-carrier protein] <=> Acyl-[acyl-carrier protein]. Acyl-[acyl-carrier protein] + NAD+ <=> trans-2,3-Dehydroacyl-[acyl-carrier protein] + NADH + H+ (R01403, EC 1.3.1.9). Catalysed by enoyl-[acyl-carrier protein] reductase I: fabI.
- trans-2,3-Dehydroacyl-[acyl-carrier protein] <=> Acyl-[acyl-carrier protein]. Acyl-[acyl-carrier protein] + NADP+ <=> trans-2,3-Dehydroacyl-[acyl-carrier protein] + NADPH + H+ (R01404, EC 1.3.1.10). Catalysed by enoyl-[acyl-carrier protein] reductase I: fabI.
- Hexadecanoyl-[acp] + Malonyl-[acyl-carrier protein] => 3-Oxostearoyl-[acp]. Hexadecanoyl-[acp] + Malonyl-[acyl-carrier protein] <=> 3-Oxostearoyl-[acp] + Acyl-carrier protein + CO2 (R07762, EC 2.3.1.179, 2.3.1.41). Catalysed by 3-oxoacyl-[acyl-carrier-protein] synthase I: QVH39_21780, fabB; 3-oxoacyl-[acyl-carrier-protein] synthase II: QVH39_21795, fabF.
- 3-Oxostearoyl-[acp] <=> (3R)-3-Hydroxyoctadecanoyl-[acyl-carrier protein]. 3-Oxostearoyl-[acp] + NADPH + H+ <=> (3R)-3-Hydroxyoctadecanoyl-[acyl-carrier protein] + NADP+ (R07763, EC 1.1.1.100). Catalysed by 3-oxoacyl-[acyl-carrier protein] reductase: QVH39_21790, fabG, QVH39_05855.
- (3R)-3-Hydroxyoctadecanoyl-[acyl-carrier protein] <=> (2E)-Octadecenoyl-[acp]. (3R)-3-Hydroxyoctadecanoyl-[acyl-carrier protein] <=> (2E)-Octadecenoyl-[acp] + H2O (R07764, EC 2.3.1.-, 4.2.1.-). Catalysed by 3-hydroxyacyl-[acyl-carrier-protein] dehydratase: fabZ.
- (2E)-Octadecenoyl-[acp] <=> Octadecanoyl-[acyl-carrier protein]. (2E)-Octadecenoyl-[acp] + NADH + H+ <=> Octadecanoyl-[acyl-carrier protein] + NAD+ (R07765, EC 1.3.1.9). Catalysed by enoyl-[acyl-carrier protein] reductase I: fabI.
- trans-Dec-2-enoyl-[acp] <=> cis-Dec-3-enoyl-[acp] (R07639, EC 5.3.3.14). Catalysed by 3-hydroxyacyl-[acyl-carrier protein] dehydratase / trans-2-decenoyl-[acyl-carrier protein] isomerase: fabA.
- Long-chain fatty acid => Long-chain acyl-CoA. ATP + Long-chain fatty acid + CoA <=> AMP + Diphosphate + Long-chain acyl-CoA (R00390, EC 6.2.1.3). Catalysed by long-chain-fatty-acid---CoA ligase: fadD.

Other genes on the map
- QVH39_21730: phosphopantetheine-binding protein [K02078]
- QVH39_21735: acyl carrier protein [K02078]
- acpP (QVH39_08720): acyl carrier protein [K02078]

Modules complete in this genome
- beta-Oxidation, acyl-CoA synthesis (M00086)
- Fatty acid biosynthesis, initiation (M00082)
- Fatty acid biosynthesis, elongation (M00083)
